Tricarboxylic acid cycle in Pseudomonas trivialis

Class: Carbohydrate metabolism. Proteins placed by automatic annotation (unreviewed entries).

Sub-pathway: succinate from succinyl-CoA (ligase route)
Step 1 of 1: succinate--CoA ligase (ADP-forming) (EC 6.2.1.5); succinate--CoA ligase (GDP-forming) (EC 6.2.1.4). Genes: sucC (AA957_05110, A0A0H5A3K8), sucD (AA957_05105, A0A0H5A6C7)
  succinate + ATP + CoA = succinyl-CoA + ADP + phosphate [RHEA:17661]
  GTP + succinate + CoA = succinyl-CoA + GDP + phosphate [RHEA:22120]

Sub-pathway: fumarate from succinate (eukaryal route)
Step 1 of 1: succinate dehydrogenase (EC 1.3.5.1). Genes: sdhA (AA957_05135, A0A0H5A3L1)
  a quinone + succinate = fumarate + a quinol [RHEA:40523]

Sub-pathway: (S)-malate from fumarate
Step 1 of 1: fumarate hydratase (EC 4.2.1.2). Genes: aspA (AA957_09610, A0A0H5A8N4), fumC (AA957_23230, A0A0H5AH50)
  (S)-malate = fumarate + H2O [RHEA:12460]

Sub-pathway: oxaloacetate from (S)-malate (quinone route)
Step 1 of 1: malate dehydrogenase (quinone) (EC 1.1.5.4). Genes: mqo (AA957_06115, A0A0H5A476), mqo (AA957_09460, A0A0H5A8L1)
  (S)-malate + a quinone = a quinol + oxaloacetate [RHEA:46012]

Sub-pathway: isocitrate from oxaloacetate
Step 1 of 2: citrate synthase (unknown stereospecificity) (EC 2.3.3.16); citrate (Si)-synthase (EC 2.3.3.1). Genes: gltA (AA957_05150, A0A0H5A3R9)
  oxaloacetate + acetyl-CoA + H2O = citrate + CoA + H(+) [RHEA:16845]
Step 1 of 2: citrate synthase (unknown stereospecificity) (EC 2.3.3.16); citrate (Si)-synthase (EC 2.3.3.1); 2-methylcitrate synthase (EC 2.3.3.5). Genes: AA957_21675 (A0A0H5ABZ3)
  oxaloacetate + acetyl-CoA + H2O = citrate + CoA + H(+) [RHEA:16845]
  propanoyl-CoA + oxaloacetate + H2O = (2S,3S)-2-methylcitrate + CoA + H(+) [RHEA:23780]
Step 2 of 2: aconitate hydratase (EC 4.2.1.3). Genes: AA957_06405 (A0A0H5A6Z2)
  citrate = D-threo-isocitrate [RHEA:10336]
Step 2 of 2: aconitate hydratase (EC 4.2.1.3); 2-methylisocitrate dehydratase (EC 4.2.1.99). Genes: AA957_27645 (A0A0H5AYT6)
  citrate = D-threo-isocitrate [RHEA:10336]
  (2S,3R)-3-hydroxybutane-1,2,3-tricarboxylate = 2-methyl-cis-aconitate + H2O [RHEA:17941]

Not placed at a step:
Other members. Genes: AA957_05140 (A0A0H5A7G5)
